Organism: Oryza sativa Kitaake
Source: MapMan bin assignment (PLAZA 5.0)

Genes assigned to this bin (4):
OsKitaake02g060700, OsKitaake04g291400, OsKitaake06g239100, OsKitaake12g120600

MapMan bin: Cytoskeleton organisation > nuclear dynamics > nuclear shape determination > CRWN-interacting protein (KAKU4)
Identifier: 20.4.3.2
Parent bin: Cytoskeleton organisation > nuclear dynamics > nuclear shape determination
